Pathway: Glycolysis / Gluconeogenesis - Microplitis demolitor
KEGG pathway mdl00010
Organism: Microplitis demolitor (Eukaryotes > Animals > Insects > Hymenoptera)
Derived from the reference map by orthology, which does not show that the pathway is active here.
Class: Metabolism > Carbohydrate metabolism

Glycolysis (Embden-Meyerhof pathway), glucose => pyruvate (module M00001, complete in this genome)
Step 1: alpha-D-Glucose => alpha-D-Glucose 6-phosphate. ATP + alpha-D-Glucose <=> ADP + alpha-D-Glucose 6-phosphate (R01786, EC 2.7.1.1). Catalysed by hexokinase: Hex-A (103569994), 103572513. Alternatively: alpha-D-Glucose + ADP <=> alpha-D-Glucose 6-phosphate + AMP (R09085, EC 2.7.1.147). Catalysed by ADP-dependent glucokinase: 103576353.
Step 2: alpha-D-Glucose 6-phosphate <=> D-Fructose 6-phosphate (R13199, EC 5.3.1.9). Catalysed by glucose-6-phosphate isomerase: Pgi (103577130).
Step 3: D-Fructose 6-phosphate => D-Fructose 1,6-bisphosphate. ATP + D-Fructose 6-phosphate <=> ADP + D-Fructose 1,6-bisphosphate (R00756, EC 2.7.1.11). Catalysed by 6-phosphofructokinase 1: Pfk (103568326).
Step 4: D-Fructose 1,6-bisphosphate <=> Glycerone phosphate + D-Glyceraldehyde 3-phosphate (R01068, EC 4.1.2.13). Catalysed by fructose-bisphosphate aldolase, class I: Ald1 (103574643), 103574675.
Step 5: Glycerone phosphate <=> D-Glyceraldehyde 3-phosphate. D-Glyceraldehyde 3-phosphate <=> Glycerone phosphate (R01015, EC 5.3.1.1). Catalysed by triosephosphate isomerase (TIM): Tpi (103578104).
Step 6: D-Glyceraldehyde 3-phosphate <=> 3-Phospho-D-glyceroyl phosphate. D-Glyceraldehyde 3-phosphate + Orthophosphate + NAD+ <=> 3-Phospho-D-glyceroyl phosphate + NADH + H+ (R01061, EC 1.2.1.12). Catalysed by glyceraldehyde 3-phosphate dehydrogenase (phosphorylating): 103577544, 103577565.
Step 7: 3-Phospho-D-glyceroyl phosphate <=> 3-Phospho-D-glycerate. ATP + 3-Phospho-D-glycerate <=> ADP + 3-Phospho-D-glyceroyl phosphate (R01512, EC 2.7.2.3). Catalysed by phosphoglycerate kinase: Pgk (103571254).
Step 8: 3-Phospho-D-glycerate <=> 2-Phospho-D-glycerate. 2-Phospho-D-glycerate <=> 3-Phospho-D-glycerate (R01518, EC 5.4.2.11). Catalysed by 2,3-bisphosphoglycerate-dependent phosphoglycerate mutase: Pglym78 (103570224).
Step 9: 2-Phospho-D-glycerate <=> Phosphoenolpyruvate. 2-Phospho-D-glycerate <=> Phosphoenolpyruvate + H2O (R00658, EC 4.2.1.11). Catalysed by enolase 1/2/3: 103569410, Eno (103571509).
Step 10: Phosphoenolpyruvate => Pyruvate. ATP + Pyruvate <=> ADP + Phosphoenolpyruvate (R00200, EC 2.7.1.40). Catalysed by pyruvate kinase: 103576643, 103576644.

Gluconeogenesis, oxaloacetate => fructose-6P (module M00003, complete in this genome)
Step 1: Oxaloacetate => Phosphoenolpyruvate. GTP + Oxaloacetate <=> GDP + Phosphoenolpyruvate + CO2 (R00431, EC 4.1.1.32). Catalysed by phosphoenolpyruvate carboxykinase (GTP): 103573974. Alternatively: ITP + Oxaloacetate <=> IDP + Phosphoenolpyruvate + CO2 (R00726, EC 4.1.1.32). Catalysed by phosphoenolpyruvate carboxykinase (GTP): 103573974.
Step 2: Phosphoenolpyruvate <=> 2-Phospho-D-glycerate. Reaction R00658 (103569410, Eno), as in step 9 of module M00001.
Step 3: 2-Phospho-D-glycerate <=> 3-Phospho-D-glycerate. Reaction R01518 (Pglym78), as in step 8 of module M00001.
Step 4: 3-Phospho-D-glycerate <=> 3-Phospho-D-glyceroyl phosphate. Reaction R01512 (Pgk), as in step 7 of module M00001.
Step 5: 3-Phospho-D-glyceroyl phosphate <=> D-Glyceraldehyde 3-phosphate. Reaction R01061 (103577544, 103577565), as in step 6 of module M00001.
Step 6: D-Glyceraldehyde 3-phosphate <=> Glycerone phosphate. Reaction R01015 (Tpi), as in step 5 of module M00001.
Step 7: Glycerone phosphate + D-Glyceraldehyde 3-phosphate <=> D-Fructose 1,6-bisphosphate. Reaction R01068 (Ald1, 103574675), as in step 4 of module M00001.
Step 8: D-Fructose 1,6-bisphosphate => D-Fructose 6-phosphate. D-Fructose 1,6-bisphosphate + H2O <=> D-Fructose 6-phosphate + Orthophosphate (R00762, EC 3.1.3.11). Catalysed by fructose-1,6-bisphosphatase I: fbp (103571595).

Pyruvate oxidation, pyruvate => acetyl-CoA (module M00307, complete in this genome)
Step 1: Pyruvate + Thiamin diphosphate => 2-(alpha-Hydroxyethyl)thiamine diphosphate. Pyruvate + Thiamin diphosphate <=> 2-(alpha-Hydroxyethyl)thiamine diphosphate + CO2 (R00014, EC 1.2.4.1). Catalysed by pyruvate dehydrogenase E1 component subunit alpha: 103578330; pyruvate dehydrogenase E1 component subunit beta: Pdhb (103569712).
Step 2: 2-(alpha-Hydroxyethyl)thiamine diphosphate + Enzyme N6-(lipoyl)lysine <=> [Dihydrolipoyllysine-residue acetyltransferase] S-acetyldihydrolipoyllysine + Thiamin diphosphate (R03270, EC 1.2.4.1). Catalysed by pyruvate dehydrogenase E1 component subunit alpha: 103578330; pyruvate dehydrogenase E1 component subunit beta: Pdhb.
Step 3: [Dihydrolipoyllysine-residue acetyltransferase] S-acetyldihydrolipoyllysine <=> Acetyl-CoA + Enzyme N6-(dihydrolipoyl)lysine. Acetyl-CoA + Enzyme N6-(dihydrolipoyl)lysine <=> CoA + [Dihydrolipoyllysine-residue acetyltransferase] S-acetyldihydrolipoyllysine (R02569, EC 2.3.1.12). Catalysed by pyruvate dehydrogenase E2 component (dihydrolipoyllysine-residue acetyltransferase): 103571810, muc (103575210).
* Alternative to steps 1-3: Pyruvate => Acetyl-CoA. Pyruvate + CoA + NAD+ <=> Acetyl-CoA + CO2 + NADH + H+ (R00209, EC 1.2.1.104). Catalysed by pyruvate dehydrogenase E1 component subunit alpha: 103578330; pyruvate dehydrogenase E1 component subunit beta: Pdhb; dihydrolipoyl dehydrogenase: 103578308; pyruvate dehydrogenase E2 component (dihydrolipoyllysine-residue acetyltransferase): 103571810, muc.
Step 4: Enzyme N6-(dihydrolipoyl)lysine <=> Enzyme N6-(lipoyl)lysine. Enzyme N6-(dihydrolipoyl)lysine + NAD+ <=> Enzyme N6-(lipoyl)lysine + NADH + H+ (R07618, EC 1.8.1.4). Catalysed by dihydrolipoyl dehydrogenase: 103578308.

Further reactions
* alpha-D-Glucose <=> beta-D-Glucose (R01602, EC 5.1.3.3). Catalysed by aldose 1-epimerase: 103571259.
* beta-D-Glucose => beta-D-Glucose 6-phosphate. ATP + beta-D-Glucose <=> ADP + beta-D-Glucose 6-phosphate (R01600, EC 2.7.1.1). Catalysed by hexokinase: Hex-A, 103572513.
* beta-D-Glucose <=> beta-D-Glucose 6-phosphate. beta-D-Glucose + ADP <=> beta-D-Glucose 6-phosphate + AMP (R09086, EC 2.7.1.147). Catalysed by ADP-dependent glucokinase: 103576353.
* alpha-D-Glucose 6-phosphate <=> beta-D-Glucose 6-phosphate (R02739, EC 5.1.3.15, 5.3.1.9). Catalysed by glucose-6-phosphate 1-epimerase: 103568839; glucose-6-phosphate isomerase: Pgi.
* alpha-D-Glucose 6-phosphate <=> beta-D-Fructose 6-phosphate (R02740, EC 5.3.1.9). Catalysed by glucose-6-phosphate isomerase: Pgi.
* 2,3-Bisphospho-D-glycerate => 2-Phospho-D-glycerate. 2,3-Bisphospho-D-glycerate + H2O <=> 2-Phospho-D-glycerate + Orthophosphate (R09532, EC 3.1.3.80). Catalysed by multiple inositol-polyphosphate phosphatase / 2,3-bisphosphoglycerate 3-phosphatase: 103569701, 103579775.
* Acetate => Acetyl-CoA. ATP + Acetate + CoA <=> AMP + Diphosphate + Acetyl-CoA (R00235, EC 6.2.1.1). Catalysed by acetyl-CoA synthetase: AcCoAS (103569411).
* Acetaldehyde <=> Acetate. Acetaldehyde + NAD+ + H2O <=> Acetate + NADH + H+ (R00710, EC 1.2.1.3). Catalysed by aldehyde dehydrogenase (NAD+): 103569352, 103577129, 103577131, 103577132, Aldh (103577844); aldehyde dehydrogenase family 7 member A1: Aldh7A1 (103568681).
* Acetaldehyde <=> Acetate. Acetaldehyde + NADP+ + H2O <=> Acetate + NADPH + H+ (R00711, EC 1.2.1.5). Catalysed by aldehyde dehydrogenase (NAD(P)+): Aldh-III (103569646).
* (S)-Lactate <=> Pyruvate. (S)-Lactate + NAD+ <=> Pyruvate + NADH + H+ (R00703, EC 1.1.1.27). Catalysed by L-lactate dehydrogenase: 103573122, 103574065, 103574074, 103574081.
* Ethanol <=> Acetaldehyde. Ethanol + NADP+ <=> Acetaldehyde + NADPH + H+ (R00746, EC 1.1.1.2). Catalysed by alcohol dehydrogenase (NADP+): 103576823, 103579013.
* Ethanol <=> Acetaldehyde. Ethanol + NAD+ <=> Acetaldehyde + NADH + H+ (R00754, EC 1.1.1.1). Catalysed by S-(hydroxymethyl)glutathione dehydrogenase / alcohol dehydrogenase: Fdh (103576013).
* D-Glucose 1-phosphate <=> alpha-D-Glucose 6-phosphate (R00959, EC 5.4.2.2). Catalysed by phosphoglucomutase: Pgm1 (103571805); phosphoglucomutase / phosphopentomutase: Pgm2a (103579869).

Modules complete in this genome
* Glycolysis, core module involving three-carbon compounds (M00002)
* Gluconeogenesis, oxaloacetate => fructose-6P (M00003)
* Glycolysis (Embden-Meyerhof pathway), glucose => pyruvate (M00001)
* Pyruvate oxidation, pyruvate => acetyl-CoA (M00307)
